Organism: Methanotorris formicicus Mc-S-70. Proteins placed by automatic annotation (unreviewed entries).

Member: fructose-bisphosphatase (EC 3.1.3.11); fructose-bisphosphate aldolase (EC 4.1.2.13). Genes: fbp (MetfoDRAFT_0851, H1KYH8)
  beta-D-fructose 1,6-bisphosphate + H2O = beta-D-fructose 6-phosphate + phosphate [RHEA:11064]
  beta-D-fructose 1,6-bisphosphate = D-glyceraldehyde 3-phosphate + dihydroxyacetone phosphate [RHEA:14729]
Member: pyruvate, water dikinase (EC 2.7.9.2). Genes: MetfoDRAFT_0905 (H1KYN2)
  pyruvate + ATP + H2O = phosphoenolpyruvate + AMP + phosphate + 2 H(+) [RHEA:11364]
Member: triose-phosphate isomerase (EC 5.3.1.1). Genes: tpiA (MetfoDRAFT_1327, H1KZV3)
  D-glyceraldehyde 3-phosphate = dihydroxyacetone phosphate [RHEA:18585]

Pathway: gluconeogenesis (carbohydrate biosynthesis) in Methanotorris formicicus Mc-S-70.
